Two-component system - Novosphingobium decolorationis
KEGG pathway ndr02020
Organism: Novosphingobium decolorationis (Prokaryotes > Bacteria > Alphaproteobacteria > Novosphingobium)
Derived from the reference map by orthology, which does not show that the pathway is active here.
Only part of this genome's gene assignments is listed here.
Class: Environmental Information Processing > Signal transduction

## Interactions and regulation (reference wiring, genes placed by orthology)
- Key: -> activation, -| inhibition, => induced expression, =| repressed expression, --- binding, -+- dissociation, ..> indirect effect, -/- lost interaction, ... state change.
- Orthophosphate is linked to HT578_18730 [phoR] (relation type not given)
- Nitrogen is linked to HT578_02240 [glnL] and HT578_02230 [ntrY] (relation type not given)
- HT578_02240 [glnL] -> ntrC (phosphorylation)
- ntrC => glnA
- Succinate/(S)-Malate/L-Aspartate is linked to HT578_03995 [dctB] (relation type not given)
- Hydrogen is linked to the complex of HT578_16855 [hupU] + HT578_16860 [hupV] (relation type not given)
- the complex of HT578_16855 [hupU] + HT578_16860 [hupV] -> HT578_16850 [hupT]
- the complex of HT578_02575 [cheA]/HT578_06010 [cheA] + HT578_02590 [mcp]/HT578_12080 [mcp]/HT578_12320 [mcp] -> HT578_02600 [cheB]/HT578_06020 [cheB] (phosphorylation)
- HT578_02600 [cheB]/HT578_06020 [cheB] -| HT578_02590 [mcp]/HT578_12080 [mcp]/HT578_12320 [mcp] (demethylation)
- HT578_02595 [cheR]/HT578_06005 [cheR]/HT578_20200 [cheR] -> HT578_02590 [mcp]/HT578_12080 [mcp]/HT578_12320 [mcp] (methylation)
- HT578_04470 [cckA] -> HT578_06605 [chpT] (phosphorylation)
- Oxygen is linked to HT578_10135 [fixL] (relation type not given)

## Genes
- ccoN (HT578_13700): cytochrome-c oxidase, cbb3-type subunit I [K00404; EC 7.1.1.9]
- ccoO (HT578_13705): cytochrome c oxidase cbb3-type subunit II [K00405]
- ccoP (HT578_13715): cytochrome c oxidase cbb3-type subunit III [K00406]
- petA (HT578_15310): ubiquinol-cytochrome c reductase iron-sulfur subunit [K00411; EC 7.1.1.8]
- cydX (HT578_13770): cytochrome bd-I oxidase subunit CydX [K00424; EC 7.1.1.7]
- HT578_13760: cytochrome ubiquinol oxidase subunit I [K00425; EC 7.1.1.7]
- cydB (HT578_13765): cytochrome d ubiquinol oxidase subunit II [K00426; EC 7.1.1.7]
- HT578_02595: protein-glutamate O-methyltransferase CheR [K00575; EC 2.1.1.80]
- HT578_06005: protein-glutamate O-methyltransferase CheR [K00575; EC 2.1.1.80]
- HT578_20200: protein-glutamate O-methyltransferase CheR [K00575; EC 2.1.1.80]
- HT578_01830: acetyl-CoA acetyltransferase [K00626; EC 2.3.1.9]
- HT578_01860: acetyl-CoA C-acetyltransferase [K00626; EC 2.3.1.9]
- HT578_02985: acetyl-CoA C-acyltransferase [K00626; EC 2.3.1.9]
- HT578_04350: acetyl-CoA C-acyltransferase family protein [K00626; EC 2.3.1.9]
- HT578_14065: acetyl-CoA C-acetyltransferase [K00626; EC 2.3.1.9]
- HT578_14190: acetyl-CoA C-acetyltransferase [K00626; EC 2.3.1.9]
- HT578_16110: [protein-PII] uridylyltransferase [K00990; EC 2.7.7.59]
- HT578_03325: alkaline phosphatase family protein [K01113; EC 3.1.3.1]
- HT578_16985: alkaline phosphatase D family protein [K01113; EC 3.1.3.1]
- HT578_20840: glutaminase [K01425; EC 3.5.1.2]
- HT578_03030: CoA ester lyase [K01644; EC 4.1.3.34]
- HT578_07350: CoA ester lyase [K01644; EC 4.1.3.34]
- HT578_09165: CoA ester lyase [K01644; EC 4.1.3.34]
- HT578_14220: CoA ester lyase [K01644; EC 4.1.3.34]
- wecB (HT578_17455): UDP-N-acetylglucosamine 2-epimerase (non-hydrolyzing) [K01791; EC 5.1.3.14]
- glnA (HT578_11340): type I glutamate--ammonia ligase [K01915; EC 6.3.1.2]
- HT578_05830: polysaccharide export protein [K01991]
- HT578_13055: COX15/CtaA family protein [K02259; EC 1.17.99.9]
- cpaB (HT578_06210): pilus assembly protein CpaB [K02279]
- HT578_06215: type II and III secretion system protein family protein [K02280]
- tadA (HT578_03230): Flp pilus assembly complex ATPase component TadA [K02283; EC 7.4.2.8]
- dnaA (HT578_18485): chromosomal replication initiator protein [K02313]
- HT578_18190: flagellar biosynthesis anti-sigma factor FlgM [K02398]
- HT578_18100: flagellin FliC [K02406]
- wecC (HT578_17450): UDP-N-acetyl-D-mannosamine dehydrogenase [K02472; EC 1.1.1.336]
- HT578_18175: MotA/TolQ/ExbB proton channel family protein [K02556]
- nifA (HT578_08495): Nif-specific regulatory protein [K02584]
- rpoN (HT578_16745): RNA polymerase sigma-54 factor [K03092]
- HT578_02590: methyl-accepting chemotaxis protein [K03406]
- HT578_12080: PAS domain S-box protein [K03406]
- HT578_12320: HAMP domain-containing protein [K03406]
- HT578_02575: chemotaxis protein CheA [K03407; EC 2.7.13.3]
- HT578_06010: chemotaxis protein CheA [K03407; EC 2.7.13.3]
- HT578_02600: chemotaxis response regulator protein-glutamate methylesterase [K03412; EC 3.1.1.61, 3.5.1.44]
- HT578_06020: response regulator [K03412; EC 3.1.1.61, 3.5.1.44]
- cybH (HT578_16780): Ni/Fe-hydrogenase 1 B-type cytochrome subunit [K03620]
- HT578_07885: Do family serine endopeptidase [K04771; EC 3.4.21.107]
- HT578_16770: nickel-dependent hydrogenase large subunit [K06281; EC 1.12.99.6]
- HT578_16765: hydrogenase small subunit [K06282; EC 1.12.99.6]
- uraH (HT578_09765): hydroxyisourate hydrolase [K07127; EC 3.5.2.17]
- HT578_10910: FecR domain-containing protein [K07165]
- HT578_18730: two-component sensor histidine kinase [K07636; EC 2.7.13.3]
- HT578_02240: PAS domain-containing protein [K07708; EC 2.7.13.3]
- ntrC (HT578_02235): two-component system, NtrC family, nitrogen regulation response regulator GlnG [K07712]
- HT578_10355: efflux RND transporter permease subunit [K07787]
- HT578_02160: cytochrome c family protein [K08738]
- HT578_19845: phosphatase PAP2 family protein [K09474; EC 3.1.3.2]
- HT578_03995: sensor histidine kinase [K10125; EC 2.7.13.3]
- HT578_08445: Crp/Fnr family transcriptional regulator [K10914]
- HT578_18095: sigma 54-interacting transcriptional regulator [K10943]
- HT578_04470: response regulator [K13587; EC 2.7.13.3]
- HT578_06605: histidine phosphotransferase [K13588]
- HT578_02230: HAMP domain-containing protein [K13598; EC 2.7.13.3]
- HT578_03450: stimulus-sensing domain-containing protein [K14980; EC 2.7.13.3]
- HT578_10135: PAS domain S-box protein [K14986; EC 2.7.13.3]
- HT578_07840: HAMP domain-containing histidine kinase [K15011; EC 2.7.13.3]
- HT578_16850: PAS domain-containing protein [K19661; EC 2.7.13.3]
- HT578_16855: HupU protein [K23548; EC 1.12.99.6]
- HT578_16860: nickel-dependent hydrogenase large subunit [K23549; EC 1.12.99.6]
- HT578_20185: low molecular weight phosphotyrosine protein phosphatase [K25307; EC 3.1.3.48]
